FMN biosynthesis in Mediterraneibacter torques

Class: Cofactor biosynthesis. Proteins placed by automatic annotation (unreviewed entries).

Sub-pathway: FMN from riboflavin (ATP route)
Step 1 of 1: riboflavin kinase (EC 2.7.1.26); FAD synthase (EC 2.7.7.2). Genes: ribF (RTSSTS7063_00920, A0A564T4R2)
  riboflavin + ATP = FMN + ADP + H(+) [RHEA:14357]
  FMN + ATP + H(+) = FAD + diphosphate [RHEA:17237]
